S-adenosylmethioninamine biosynthesis in Sporosarcina newyorkensis

Class: Amine and polyamine biosynthesis. Proteins placed by automatic annotation (unreviewed entries).

Sub-pathway: S-adenosylmethioninamine from S-adenosyl-L-methionine
Step 1 of 1: adenosylmethionine decarboxylase (EC 4.1.1.50). Genes: speD (SAMN04244570_3388, A0A1T4YRK6)
  S-adenosyl-L-methionine + H(+) = S-adenosyl 3-(methylsulfanyl)propylamine + CO2 [RHEA:15981]
